L-tryptophan biosynthesis in Mesobacillus boroniphilus JCM 21738

Class: Amino-acid biosynthesis. Proteins placed by automatic annotation (unreviewed entries).

Sub-pathway: L-tryptophan from chorismate
Step 3 of 5: phosphoribosylanthranilate isomerase (EC 5.3.1.24). Genes: trpF (JCM21738_948, W4RII6)
  N-(5-phospho-beta-D-ribosyl)anthranilate = 1-(2-carboxyphenylamino)-1-deoxy-D-ribulose 5-phosphate [RHEA:21540]
Step 4 of 5: indole-3-glycerol-phosphate synthase (EC 4.1.1.48). Genes: trpC (JCM21738_949, W4RIW8)
  1-(2-carboxyphenylamino)-1-deoxy-D-ribulose 5-phosphate + H(+) = (1S,2R)-1-C-(indol-3-yl)glycerol 3-phosphate + CO2 + H2O [RHEA:23476]
Step 5 of 5: tryptophan synthase (EC 4.2.1.20). Genes: trpA (JCM21738_945, W4RJC6)
  (1S,2R)-1-C-(indol-3-yl)glycerol 3-phosphate + L-serine = D-glyceraldehyde 3-phosphate + L-tryptophan + H2O [RHEA:10532]
